Chorismate biosynthesis in Oryzomonas rubra

Class: Metabolic intermediate biosynthesis. Proteins placed by automatic annotation (unreviewed entries).

Sub-pathway: chorismate from D-erythrose 4-phosphate and phosphoenolpyruvate
Step 1 of 7: 3-deoxy-7-phosphoheptulonate synthase (EC 2.5.1.54). Genes: ET418_02225 (A0A5A9XSX4)
  D-erythrose 4-phosphate + phosphoenolpyruvate + H2O = 7-phospho-2-dehydro-3-deoxy-D-arabino-heptonate + phosphate [RHEA:14717]
Step 2 of 7: 3-dehydroquinate synthase (EC 4.2.3.4). Genes: aroB (ET418_12770, A0A5A9XBI8)
  7-phospho-2-dehydro-3-deoxy-D-arabino-heptonate = 3-dehydroquinate + phosphate [RHEA:21968]
Step 3 of 7: 3-dehydroquinate dehydratase (EC 4.2.1.10). Genes: aroQ (ET418_12785, A0A5A9XDJ9)
  3-dehydroquinate = 3-dehydroshikimate + H2O [RHEA:21096]
Step 4 of 7: shikimate dehydrogenase (NADP(+)) (EC 1.1.1.25). Genes: aroE (ET418_01365, A0A5A9XPW4)
  shikimate + NADP(+) = 3-dehydroshikimate + NADPH + H(+) [RHEA:17737]
Step 5 of 7: shikimate kinase (EC 2.7.1.71). Genes: aroK (ET418_12765, A0A5A9XFQ5)
  shikimate + ATP = 3-phosphoshikimate + ADP + H(+) [RHEA:13121]
Step 6 of 7: 3-phosphoshikimate 1-carboxyvinyltransferase (EC 2.5.1.19). Genes: aroA (ET418_12250, A0A5A9XDW3)
  3-phosphoshikimate + phosphoenolpyruvate = 5-O-(1-carboxyvinyl)-3-phosphoshikimate + phosphate [RHEA:21256]
Step 7 of 7: chorismate synthase (EC 4.2.3.5). Genes: aroC (ET418_12760, A0A5A9XE45)
  5-O-(1-carboxyvinyl)-3-phosphoshikimate = chorismate + phosphate [RHEA:21020]
